A KEGG organism pathway
Organism: Gulosibacter molinativorax (Prokaryotes > Bacteria > Actinomycetota > Gulosibacter)
Projected from a reference pathway through KEGG orthologs, so not all of it need apply to this organism.

Genes
* GMOLON4_1890: 16S ribosomal RNA [K01977]
* GMOLON4_2008: 16S ribosomal RNA [K01977]
* GMOLON4_373: 16S ribosomal RNA [K01977]
* GMOLON4_1889: 23S ribosomal RNA [K01980]
* GMOLON4_2007: 23S ribosomal RNA [K01980]
* GMOLON4_374: 23S ribosomal RNA [K01980]
* GMOLON4_1888: 5S ribosomal RNA [K01985]
* GMOLON4_2006: 5S ribosomal RNA [K01985]
* GMOLON4_375: 5S ribosomal RNA [K01985]
* rpsA (GMOLON4_746): 30S ribosomal protein S1 [K02945]
* rpsB (GMOLON4_25): 30S ribosomal protein S2 [K02967]
* rpsC (GMOLON4_3028): 30S ribosomal protein S3 [K02982]
* rpsD (GMOLON4_698): 30S ribosomal protein S4 [K02986]
* rpsE (GMOLON4_3038): 30S ribosomal protein S5 [K02988]
* rpsF (GMOLON4_2456): 30S ribosomal protein S6 [K02990]
* rpsG (GMOLON4_2982): 30S ribosomal protein S7 [K02992]
* rpsH (GMOLON4_3035): 30S ribosomal protein S8 [K02994]
* rpsI (GMOLON4_3072): 30S ribosomal protein S9 [K02996]
* rpsJ (GMOLON4_3021): 30S ribosomal protein S10 [K02946]
* rpsK (GMOLON4_3062): 30S ribosomal protein S11 [K02948]
* rpsL (GMOLON4_2981): 30S ribosomal protein S12 [K02950]
* rpsM (GMOLON4_3061): 30S ribosomal protein S13 [K02952]
* rpsN (GMOLON4_2488): 30S ribosomal protein S14 [K02954]
* rpsO (GMOLON4_1094): 30S ribosomal protein S15 [K02956]
* rpsP (GMOLON4_9): 30S ribosomal protein S16 [K02959]
* rpsQ (GMOLON4_3031): 30S ribosomal protein S17 [K02961]
* rpsR (GMOLON4_2458): 30S ribosomal protein S18 [K02963]
* rpsS (GMOLON4_3026): 30S ribosomal protein S19 [K02965]
* rpsT (GMOLON4_308): 30S ribosomal protein S20 [K02968]
* rplA (GMOLON4_2816): 50S ribosomal protein L1 [K02863]
* rplB (GMOLON4_3025): 50S ribosomal protein L2 [K02886]
* rplC (GMOLON4_3022): 50S ribosomal protein L3 [K02906]
* rplD (GMOLON4_3023): 50S ribosomal protein L4 [K02926]
* rplE (GMOLON4_3034): 50S ribosomal protein L5 [K02931]
* rplF (GMOLON4_3036): 50S ribosomal protein L6 [K02933]
* rplI (GMOLON4_2459): 50S ribosomal protein L9 [K02939]
* rplJ (GMOLON4_2830): 50S ribosomal protein L10 [K02864]
* rplK (GMOLON4_2815): 50S ribosomal protein L11 [K02867]
* rplL (GMOLON4_2831): 50S ribosomal protein L7/L12 [K02935]
* rplM (GMOLON4_3071): 50S ribosomal protein L13 [K02871]
* rplN (GMOLON4_3032): 50S ribosomal protein L14 [K02874]
* rplO (GMOLON4_3040): 50S ribosomal protein L15 [K02876]
* rplP (GMOLON4_3029): 50S ribosomal protein L16 [K02878]
* rplQ (GMOLON4_3064): 50S ribosomal protein L17 [K02879]
* rplR (GMOLON4_3037): 50S ribosomal protein L18 [K02881]
* rplS (GMOLON4_12): 50S ribosomal protein L19 [K02884]
* rplT (GMOLON4_350): 50S ribosomal protein L20 [K02887]
* rplU (GMOLON4_245): 50S ribosomal protein L21 [K02888]
* rplV (GMOLON4_3027): 50S ribosomal protein L22 [K02890]
* rplW (GMOLON4_3024): 50S ribosomal protein L23 [K02892]
* rplX (GMOLON4_3033): 50S ribosomal protein L24 [K02895]
* rplY (GMOLON4_1460): 50S ribosomal protein L25 [K02897]
* rpmA (GMOLON4_246): 50S ribosomal protein L27 [K02899]
* rpmB (GMOLON4_2486): 50S ribosomal protein L28 [K02902]
* rpmC (GMOLON4_3030): 50S ribosomal protein L29 [K02904]
* rpmD (GMOLON4_3039): 50S ribosomal protein L30 [K02907]
* rpmE (GMOLON4_788): 50S ribosomal protein L31 type B [K02909]
* rpmF (GMOLON4_1741): 50S ribosomal protein L32 [K02911]
* rpmG (GMOLON4_2487): 50S ribosomal protein L33 [K02913]
* rpmH (GMOLON4_2433): 50S ribosomal protein L34 [K02914]
* rpmI (GMOLON4_349): 50S ribosomal protein L35 [K02916]
* rpmJ (GMOLON4_2355): 50S ribosomal protein L36 [K02919]
* rpmJ (GMOLON4_3060): 50S ribosomal protein L36 [K02919]

Name of this pathway: Ribosome - Gulosibacter molinativorax
KEGG pathway gmn03010
Class: Genetic Information Processing > Translation
